A KEGG organism pathway
Organism: Glarea lozoyensis (Eukaryotes > Fungi > Ascomycetes > Leotiomycetes)
Derived from the reference map by orthology, which does not show that the pathway is active here.

[Genes]
* GLAREA_00403: Clathrin heavy-chain terminal [K04646]
* GLAREA_07330: ARM repeat-containing protein [K11824]
* GLAREA_09512: ARM repeat-containing protein [K11825]
* GLAREA_01790: Second of Mu2 adaptin subunit (ap50) of ap2 adaptor [K11826]
* GLAREA_06436: ARM repeat-containing protein [K12396]
* GLAREA_08268: ARM repeat-containing protein [K12397]
* GLAREA_07197: Second of Mu2 adaptin subunit (ap50) of ap2 adaptor [K12398]
* GLAREA_03551: SNARE-like protein [K12399]
* GLAREA_07590: Mannose 6-phosphate receptor [K10089]
* GLAREA_07901: ARM repeat-containing protein [K12391]
* GLAREA_10122: ARM repeat-containing protein [K12392]
* GLAREA_07269: Second of Mu2 adaptin subunit (ap50) of ap2 adaptor [K12393]
* GLAREA_03337: SNARE-like protein [K12394]
* GLAREA_05222: ENTH/VHS [K12404]
* GLAREA_03511: MFS general substrate transporter [K12389]
* GLAREA_03267: Metallo-dependent phosphatase [K18467]
* GLAREA_11658: hypothetical protein [K18468]
* GLAREA_07633: vacuolar protein sorting-associated protein 26B-B [K18466]
* GLAREA_11314: P-loop containing nucleoside triphosphate hydrolase [K07897; EC 3.6.5.2]
* GLAREA_06864: P-loop containing nucleoside triphosphate hydrolase [K02145; EC 7.1.2.2]
* GLAREA_03480: P-loop containing nucleoside triphosphate hydrolase [K02147]
* GLAREA_02780: Vacuolar ATP synthase subunit

The pathway described above: Lysosome - Glarea lozoyensis
KEGG pathway glz04142
Class: Cellular Processes > Transport and catabolism
